A KEGG organism pathway
Organism: Methanospirillum hungatei (Prokaryotes > Archaea > Methanobacteriota > Methanospirillum)
Genes are placed on KEGG's reference pathway by orthology. The organism may not use every step.

## Genes
- Mhun_1592: translation elongation factor 1A (EF-1A/EF-Tu) [K03231]
- Mhun_0828: NMD3 [K07562]

Name of this pathway: Nucleocytoplasmic transport - Methanospirillum hungatei
KEGG pathway mhu03013
Class: Genetic Information Processing > Translation

The exchange of molecules between the nucleus and cytoplasm is mediated through nuclear pore complexes (NPCs) embedded in the nuclear envelope. The NPC is composed of highly conserved, distinct structural modules: the inner pore ring, the cytoplasmic and nuclear rings as well as the cytoplasmic filaments and the nuclear basket. Nuclear transport receptors (e.g. importins and exportins) mediate translocation of cargos through the NPC. Cargo proteins harbouring a nuclear export signal (NES) bind to exportins and Ran-GTP to form an export complex in the nucleoplasm. Nuclear export of bulk mRNA is provided by the non-karyopherin transport proteins TAP-p15 in a Ran-GTP-independent manner. Several EJC factors are known to function in mRNA export.
